DTDP-L-rhamnose biosynthesis in Lentzea jiangxiensis

Class: Carbohydrate biosynthesis. Proteins placed by automatic annotation (unreviewed entries).

Other members. Genes: SAMN05421507_101525 (A0A1H0EUP0)
